A KEGG organism pathway
Organism: Dechloromonas aquae (Prokaryotes > Bacteria > Betaproteobacteria > Dechloromonas)
Projected from a reference pathway through KEGG orthologs, so not all of it need apply to this organism.
Only part of this genome's gene assignments is listed here.

[Genes]
metH (VX159_00045): 5-methyltetrahydrofolate--homocysteine methyltransferase [K00548; EC 2.1.1.13]
glyA (VX159_13145): glycine hydroxymethyltransferase [K00600; EC 2.1.2.1]

Name of this pathway: Folate transport and metabolism - Dechloromonas aquae
KEGG pathway daj04981
Class: Organismal Systems > Digestive system
